Organism: Arabidopsis thaliana
Source: MapMan bin assignment (MapMan store resource 532)

Genes assigned to this bin (1):
- AT1G67700 (multidrug resistance protein)

MapMan bin: Photosynthesis > photophosphorylation > photosystem II > repair and reassembly cycle > assembly factor (HHL1)
Identifier: 1.1.1.4.6
Parent bin: Photosynthesis > photophosphorylation > photosystem II > repair and reassembly cycle
